L-fucose degradation in Sphingobacterium corticibacterium

Class: Carbohydrate degradation. Proteins placed by automatic annotation (unreviewed entries).

Sub-pathway: L-lactaldehyde and glycerone phosphate from L-fucose
Step 1 of 3: L-fucose isomerase (EC 5.3.1.25). Genes: fucI (EWE74_04360, A0A4Q6XQM1)
  L-fucose = L-fuculose [RHEA:17233]
